Organism: Candidatus Ruthia endofausta. Proteins placed by automatic annotation (unreviewed entries).

Sub-pathway: thiamine phosphate from 4-amino-2-methyl-5-diphosphomethylpyrimidine and 4-methyl-5-(2-phosphoethyl)-thiazole
Step 1 of 1: thiamine phosphate synthase (EC 2.5.1.3). Genes: HUE58_06165 (A0A6N0HQJ1)
  4-methyl-5-(2-phosphooxyethyl)-thiazole + 4-amino-2-methyl-5-(diphosphooxymethyl)pyrimidine + H(+) = thiamine phosphate + diphosphate [RHEA:22328]
  2-(2-carboxy-4-methylthiazol-5-yl)ethyl phosphate + 4-amino-2-methyl-5-(diphosphooxymethyl)pyrimidine + 2 H(+) = thiamine phosphate + CO2 + diphosphate [RHEA:47848]
  2-[(2R,5Z)-2-carboxy-4-methylthiazol-5(2H)-ylidene]ethyl phosphate + 4-amino-2-methyl-5-(diphosphooxymethyl)pyrimidine + 2 H(+) = thiamine phosphate + CO2 + diphosphate [RHEA:47844]

Sub-pathway: thiamine diphosphate from thiamine phosphate
Step 1 of 1: thiamine-phosphate kinase (EC 2.7.4.16). Genes: thiL (HUE58_01620, A0A6N0HNG7)
  thiamine phosphate + ATP = thiamine diphosphate + ADP [RHEA:15913]

Not placed at a step:
Member: phosphomethylpyrimidine synthase (EC 4.1.99.17). Genes: thiC (HUE58_01575, A0A6N0HR25)
  5-amino-1-(5-phospho-beta-D-ribosyl)imidazole + S-adenosyl-L-methionine = 4-amino-2-methyl-5-(phosphooxymethyl)pyrimidine + CO + 5'-deoxyadenosine + formate + L-methionine + 3 H(+) [RHEA:24840]
Member: thiazole synthase (EC 2.8.1.10). Genes: thiG (HUE58_04160, A0A6N0HR82)
  [ThiS sulfur-carrier protein]-C-terminal-Gly-aminoethanethioate + 2-iminoacetate + 1-deoxy-D-xylulose 5-phosphate = [ThiS sulfur-carrier protein]-C-terminal Gly-Gly + 2-[(2R,5Z)-2-carboxy-4-methylthiazol-5(2H)-ylidene]ethyl phosphate + 2 H2O + H(+) [RHEA:26297]
Other members. Genes: HUE58_04785 (A0A6N0HQB6)

Pathway: thiamine diphosphate biosynthesis (cofactor biosynthesis) in Candidatus Ruthia endofausta.
